Transport, extracellular in Aliifodinibius roseus DSM 21986
Subsystem of EMBL GEMs Aliifodinibius roseus DSM 21986, a genome-scale metabolic model of Aliifodinibius roseus DSM 21986. It holds 38 reactions and 36 genes.
The model file names no subsystems; reactions are grouped by the subsystem or pathway that their identifiers have in BiGG, VMH, KEGG or MetaCyc, so a group may be only a fragment of its pathway.

reaction | equation | compartment | EC | gene rule | PMID
Acetaldehyde reversible transport | Acetaldehyde [extracellular space] ⇌ Acetaldehyde [cytosol] | several | - | none (spontaneous) | -
L alanine reversible transport via proton symport | L-Alanine [extracellular space] + H+ [extracellular space] ⇌ L-Alanine [cytosol] + H+ [cytosol] | several | - | WP_073061845.1 or WP_084088209.1 | -
Alanine-Sodium symporter | L-Alanine [extracellular space] + Sodium [extracellular space] → L-Alanine [cytosol] + Sodium [cytosol] | several | - | WP_073061845.1 | -
L arganine reversible transport via proton symport | L-Arginine [extracellular space] + H+ [extracellular space] → L-Arginine [cytosol] + H+ [cytosol] | several | - | WP_073061564.1 or WP_073063572.1 | -
ARGtiDF | L-Arginine [extracellular space] ⇌ L-Arginine [cytosol] | several | - | WP_073061564.1 | -
CO2 transporter via diffusion | CO2 [extracellular space] ⇌ CO2 [cytosol] | several | - | none (spontaneous) | -
Deoxycytidine transport in via proton symport | Deoxycytidine [extracellular space] + H+ [extracellular space] → Deoxycytidine [cytosol] + H+ [cytosol] | several | - | WP_073063332.1 | -
D lactate transport via proton symport | H+ [extracellular space] + D-Lactate [extracellular space] ⇌ H+ [cytosol] + D-Lactate [cytosol] | several | - | WP_073066429.1 | -
Deoxyribose transport via ABC system | ATP [cytosol] + H2O [cytosol] + Deoxyribose [extracellular space] → ADP [cytosol] + H+ [cytosol] + Phosphate [cytosol] + Deoxyribose [cytosol] | several | - | - | -
Ethanolamine transport via diffusion  extracellular | Ethanolamine [extracellular space] ⇌ Ethanolamine [cytosol] | several | - | - | -
L-fucose transport via proton symport | L-Fucose [extracellular space] + H+ [extracellular space] ⇌ L-Fucose [cytosol] + H+ [cytosol] | several | - | - | -
D-glucose transport in via proton symport | D-Glucose [extracellular space] + H+ [extracellular space] → D-Glucose [cytosol] + H+ [cytosol] | several | - | WP_073063539.1 or WP_073066613.1 | -
Glyceraldehyde facilitated diffusion | D-Glyceraldehyde [extracellular space] ⇌ D-Glyceraldehyde [cytosol] | several | - | WP_073067222.1 | -
Glycolate transport via proton symport, reversible | Glycolate [extracellular space] + H+ [extracellular space] ⇌ Glycolate [cytosol] + H+ [cytosol] | several | - | WP_073066429.1 | -
Glycerol transport via channel | Glycerol [cytosol] ⇌ Glycerol [extracellular space] | several | - | WP_073067222.1 | -
Glycine reversible transport via proton symport | Glycine [extracellular space] + H+ [extracellular space] ⇌ Glycine [cytosol] + H+ [cytosol] | several | - | WP_073061845.1 | -
Glutathione transport | Reduced glutathione [extracellular space] → Reduced glutathione [cytosol] | several | - | - | -
H2O transport via diffusion | H2O [extracellular space] ⇌ H2O [cytosol] | several | - | none (spontaneous) | -
H2St | Hydrogen sulfide [extracellular space] ⇌ Hydrogen sulfide [cytosol] | several | - | none (spontaneous) | -
Potassium reversible transport  via proton symport | H+ [extracellular space] + Potassium [extracellular space] → H+ [cytosol] + Potassium [cytosol] | several | - | WP_073061567.1 or WP_073061577.1 or WP_084088342.1 or (WP_073061570.1 and WP_073068223.1) | -
Lactose transport via proton symport | H+ [extracellular space] + Lactose [extracellular space] ⇌ H+ [cytosol] + Lactose [cytosol] | several | - | - | -
L lactate reversible transport via proton symport | H+ [extracellular space] + L-Lactate [extracellular space] ⇌ H+ [cytosol] + L-Lactate [cytosol] | several | - | WP_073066429.1 | -
LYStiDF | L-Lysine [extracellular space] ⇌ L-Lysine [cytosol] | several | - | WP_073061564.1 | -
Melibiose transport in via symport | H+ [extracellular space] + Melibiose [extracellular space] → H+ [cytosol] + Melibiose [cytosol] | several | - | - | -
Sodium proton antiporter  HNA is 11 | Sodium [cytosol] + H+ [extracellular space] → H+ [cytosol] + Sodium [extracellular space] | several | - | WP_073059257.1 or WP_073062599.1 or WP_073062611.1 or WP_073062618.1 or WP_073062627.1 or WP_073062629.1 or WP_073063559.1 or WP_073066772.1 or WP_073067776.1 | -
Ammonia reversible transport | Ammonium [extracellular space] ⇌ Ammonium [cytosol] | several | - | WP_073058990.1 or WP_073064859.1 or WP_073066713.1 (can also be spontaneous) | -
O2 transport  diffusion | O2 [extracellular space] ⇌ O2 [cytosol] | several | - | none (spontaneous) | -
Phosphate reversible transport via symport | H+ [extracellular space] + Phosphate [extracellular space] ⇌ H+ [cytosol] + Phosphate [cytosol] | several | - | WP_073059246.1 or WP_073066567.1 | -
Pantothenate sodium symporter | Sodium [extracellular space] + (R)-Pantothenate [extracellular space] ⇌ Sodium [cytosol] + (R)-Pantothenate [cytosol] | several | - | WP_073061286.1 | -
L proline reversible transport via proton symport | H+ [extracellular space] + L-Proline [extracellular space] ⇌ H+ [cytosol] + L-Proline [cytosol] | several | - | WP_073059345.1 or WP_073062763.1 or WP_073066648.1 | -
Na+/Proline-L symporter | Sodium [extracellular space] + L-Proline [extracellular space] → Sodium [cytosol] + L-Proline [cytosol] | several | - | WP_073059345.1 | -
SO4t4 2 | 2 Sodium [extracellular space] + Sulfate [extracellular space] → 2 Sodium [cytosol] + Sulfate [cytosol] | several | - | WP_073067376.1 | -
Spermidine transport out via proton antiport | Spermidine [cytosol] + H+ [extracellular space] → H+ [cytosol] + Spermidine [extracellular space] | several | - | WP_073067789.1 | -
Succinate transport via proton symport | H+ [extracellular space] + Succinate [extracellular space] ⇌ H+ [cytosol] + Succinate [cytosol] | several | - | WP_073059010.1 | -
Urea transport via facilitate diffusion | Urea [extracellular space] ⇌ Urea [cytosol] | several | - | WP_073067222.1 | -
Uridine transport in via proton symport | H+ [extracellular space] + Uridine [extracellular space] → H+ [cytosol] + Uridine [cytosol] | several | - | WP_073063332.1 | -
Ornithine transport via diffusion | Ornithine [extracellular space] ⇌ Ornithine [cytosol] | several | - | WP_073061564.1 | -
Putrescine/ornithine antiporter | Ornithine [cytosol] + Putrescine [extracellular space] ⇌ Putrescine [cytosol] + Ornithine [extracellular space] | several | - | WP_073061313.1 | -